One subsystem of EMBL GEMs Desulfovibrio fructosivorans JJ, a genome-scale metabolic model of Desulfovibrio fructosivorans JJ: 5 reactions and 6 genes.
The model file names no subsystems; reactions are grouped by the subsystem or pathway that their identifiers have in BiGG, VMH, KEGG or MetaCyc, so a group may be only a fragment of its pathway.

- Acetyl-CoA + Glyoxylate + H2O -> CoA + H+ + L-Malate in the cytosol. Malate synthase (EC 2.3.3.9), encoded by WP_005996785.1.
- L-Malate + NAD+ -> CO2 + NADH + Pyruvate in the cytosol. Malic enzyme (NAD) (EC 1.1.1.39), encoded by WP_005991642.1 or WP_005992128.1.
- L-Malate + NADP+ -> CO2 + NADPH + Pyruvate in the cytosol. Malic enzyme (NADP) (EC 1.1.1.40), encoded by WP_005991642.1.
- H2O + Diphosphate -> H+ + 2 Phosphate in the cytosol. Inorganic diphosphatase (EC 3.6.1.1), encoded by WP_005989945.1 or WP_005990097.1 or WP_005996333.1.
- H2O + Inorganic triphosphate -> H+ + Phosphate + Diphosphate in the cytosol. Inorganic triphosphatase (EC 3.6.1.25), encoded by WP_005996333.1.

Subsystem: Anaplerotic Reactions